# Arginine and proline metabolism - Dactylosporangium fulvum
KEGG pathway dfu00330
Organism: Dactylosporangium fulvum (Prokaryotes > Bacteria > Actinomycetota > Dactylosporangium)
Projected from a reference pathway through KEGG orthologs, so not all of it need apply to this organism.
Class: Metabolism > Amino acid metabolism

Proline metabolism (module M00972, complete in this genome):
(1) L-Ornithine <=> L-Glutamate 5-semialdehyde. L-Ornithine + 2-Oxoglutarate <=> L-Glutamate 5-semialdehyde + L-Glutamate (R00667, EC 2.6.1.13). Catalysed by ornithine--oxo-acid transaminase: rocD (Dfulv_40285).
(2) L-Glutamate 5-semialdehyde <=> (S)-1-Pyrroline-5-carboxylate. L-Glutamate 5-semialdehyde <=> (S)-1-Pyrroline-5-carboxylate + H2O (R03314). Non-enzymatic.
(3) (S)-1-Pyrroline-5-carboxylate <=> L-Proline. L-Proline + NAD+ <=> (S)-1-Pyrroline-5-carboxylate + NADH + H+ (R01248, EC 1.5.1.2). Catalysed by pyrroline-5-carboxylate reductase: proC (Dfulv_39345). Alternatively: L-Proline + NADP+ <=> (S)-1-Pyrroline-5-carboxylate + NADPH + H+ (R01251, EC 1.5.1.2). Catalysed by pyrroline-5-carboxylate reductase: proC.
(4) L-Proline => (S)-1-Pyrroline-5-carboxylate. L-Proline + Quinone <=> (S)-1-Pyrroline-5-carboxylate + Hydroquinone (R01253, EC 1.5.5.2). Catalysed by proline dehydrogenase: Dfulv_04170.

Polyamine biosynthesis, arginine => ornithine => putrescine (module M00134, complete in this genome):
(1) L-Arginine => L-Ornithine. L-Arginine + H2O <=> L-Ornithine + Urea (R00551, EC 3.5.3.1). Catalysed by arginase: Dfulv_07095. Alternatively: L-Arginine + 2 H2O <=> L-Ornithine + CO2 + 2 Ammonia (R13308, EC 3.5.3.27). Catalysed by arginine dihydrolase: Dfulv_00645, Dfulv_19620, Dfulv_40290.
(2) L-Ornithine => Putrescine. L-Ornithine <=> Putrescine + CO2 (R00670, EC 4.1.1.17). Catalysed by ornithine decarboxylase: Dfulv_24825.

Proline biosynthesis, glutamate => proline (module M00015, complete in this genome):
(1) L-Glutamate => L-Glutamyl 5-phosphate. ATP + L-Glutamate <=> ADP + L-Glutamyl 5-phosphate (R00239, EC 2.7.2.11). Catalysed by glutamate 5-kinase: proB (Dfulv_44600).
(2) L-Glutamyl 5-phosphate => L-Glutamate 5-semialdehyde. L-Glutamate 5-semialdehyde + Orthophosphate + NADP+ <=> L-Glutamyl 5-phosphate + NADPH + H+ (R03313, EC 1.2.1.41). Catalysed by glutamate-5-semialdehyde dehydrogenase: Dfulv_11470.
(3) L-Glutamate 5-semialdehyde <=> (S)-1-Pyrroline-5-carboxylate. L-Glutamate 5-semialdehyde <=> (S)-1-Pyrroline-5-carboxylate + H2O (R03314). Non-enzymatic.
(4) (S)-1-Pyrroline-5-carboxylate <=> L-Proline. Reaction R01251 (proC), as in step 3 of module M00972.

Polyamine biosynthesis, arginine => agmatine => putrescine => spermidine (module M00133, partly present):
(1) L-Arginine => Agmatine. Reaction R00566. No gene is listed for this step.
(2) Agmatine => Putrescine. Agmatine + H2O <=> Putrescine + Urea (R01157, EC 3.5.3.11). Catalysed by agmatinase: Dfulv_06385, speB (Dfulv_43230).
(3) New starting compound: S-Adenosyl-L-methionine => S-Adenosylmethioninamine. Reaction R00178. No gene is listed for this step.
(4) S-Adenosylmethioninamine + Putrescine => Spermidine. S-Adenosylmethioninamine + Putrescine <=> 5'-Methylthioadenosine + Spermidine (R01920, EC 2.5.1.16). Catalysed by spermidine synthase: Dfulv_18970.

Further reactions:
  N4-Acetylaminobutanal => 4-Acetamidobutanoate. N4-Acetylaminobutanal + NAD+ + H2O <=> 4-Acetamidobutanoate + NADH + H+ (R05050, EC 1.2.1.3). Catalysed by aldehyde dehydrogenase (NAD+): Dfulv_05140, Dfulv_23300, Dfulv_37525.
  L-Arginine <=> Guanidinoacetate. L-Arginine + Glycine <=> L-Ornithine + Guanidinoacetate (R00565, EC 2.1.4.1). Catalysed by glycine amidinotransferase: Dfulv_34140.
  L-Glutamate 5-semialdehyde => L-Glutamate. L-Glutamate 5-semialdehyde + NADP+ + H2O <=> L-Glutamate + NADPH + H+ (R13148, EC 1.2.1.88). Catalysed by 1-pyrroline-5-carboxylate dehydrogenase: pruA (Dfulv_20935), pruA (Dfulv_34635), pruA (Dfulv_43030).
  N(omega)-Hydroxyarginine => Nitric oxide. 2 N(omega)-Hydroxyarginine + Reduced flavodoxin + 2 Oxygen <=> 2 L-Citrulline + 2 Nitric oxide + Oxidized flavodoxin + 2 H2O (R11713, EC 1.14.14.47). Catalysed by nitric-oxide synthase, bacterial: Dfulv_40280.
  4-Guanidinobutanamide => 4-Guanidinobutanoate. 4-Guanidinobutanamide + H2O <=> 4-Guanidinobutanoate + Ammonia (R03180, EC 3.5.1.4). Catalysed by amidase: Dfulv_11200, Dfulv_22165, Dfulv_27895, Dfulv_43545.
  4-Aminobutanoate => 4-Guanidinobutanoate. L-Arginine + 4-Aminobutanoate <=> L-Ornithine + 4-Guanidinobutanoate (R01989, EC 2.1.4.1). Catalysed by glycine amidinotransferase: Dfulv_34140.
  L-Arginine => N(omega)-Hydroxyarginine. 2 L-Arginine + 2 Reduced flavodoxin + 2 Oxygen <=> 2 N(omega)-Hydroxyarginine + 2 Oxidized flavodoxin + 2 H2O (R11712, EC 1.14.14.47). Catalysed by nitric-oxide synthase, bacterial: Dfulv_40280.
  4-Aminobutyraldehyde => 4-Aminobutanoate. 4-Aminobutyraldehyde + NADP+ + H2O <=> 4-Aminobutanoate + NADPH + H+ (R01986, EC 1.2.1.3). Catalysed by aldehyde dehydrogenase (NAD+): Dfulv_05140, Dfulv_23300, Dfulv_37525.
  4-Aminobutyraldehyde => 4-Aminobutanoate. 4-Aminobutyraldehyde + NAD+ + H2O <=> 4-Aminobutanoate + NADH + H+ (R02549, EC 1.2.1.3). Catalysed by aldehyde dehydrogenase (NAD+): Dfulv_05140, Dfulv_23300, Dfulv_37525.
  Putrescine => N-Acetylputrescine. Acetyl-CoA + Putrescine <=> CoA + N-Acetylputrescine (R01154, EC 2.3.1.57). Catalysed by diamine N-acetyltransferase: Dfulv_28900.
  Creatinine <=> Creatine. Creatinine + H2O <=> Creatine (R01884, EC 3.5.2.10). Catalysed by creatinine amidohydrolase: Dfulv_13775, Dfulv_35855.
  N-Methylhydantoin <=> N-Carbamoylsarcosine. ATP + N-Methylhydantoin + 2 H2O <=> ADP + Orthophosphate + N-Carbamoylsarcosine (R03187, EC 3.5.2.14). Catalysed by N-methylhydantoinase A: Dfulv_35185; N-methylhydantoinase B: Dfulv_27665, Dfulv_27670.
  L-Glutamate 5-semialdehyde => L-Glutamate. L-Glutamate 5-semialdehyde + NAD+ + H2O <=> L-Glutamate + NADH + H+ (R00245, EC 1.2.1.88). Catalysed by 1-pyrroline-5-carboxylate dehydrogenase: pruA.
  (S)-1-Pyrroline-5-carboxylate => L-Glutamate. (S)-1-Pyrroline-5-carboxylate + NAD+ + 2 H2O <=> L-Glutamate + NADH + H+ (R00707, EC 1.2.1.88). Catalysed by 1-pyrroline-5-carboxylate dehydrogenase: pruA.
  L-1-Pyrroline-3-hydroxy-5-carboxylate => Hydroxyproline. Hydroxyproline + NAD+ <=> L-1-Pyrroline-3-hydroxy-5-carboxylate + NADH + H+ (R03291, EC 1.5.1.2). Catalysed by pyrroline-5-carboxylate reductase: proC.
  L-1-Pyrroline-3-hydroxy-5-carboxylate => Hydroxyproline. Hydroxyproline + NADP+ <=> L-1-Pyrroline-3-hydroxy-5-carboxylate + NADPH + H+ (R03293, EC 1.5.1.2). Catalysed by pyrroline-5-carboxylate reductase: proC.
  L-4-Hydroxyglutamate semialdehyde => L-erythro-4-Hydroxyglutamate. L-erythro-4-Hydroxyglutamate + NADH + H+ <=> L-4-Hydroxyglutamate semialdehyde + NAD+ + H2O (R05051, EC 1.2.1.88). Catalysed by 1-pyrroline-5-carboxylate dehydrogenase: pruA.
  L-erythro-4-Hydroxyglutamate => (4R)-4-Hydroxy-2-oxoglutarate. L-erythro-4-Hydroxyglutamate + 2-Oxoglutarate <=> (4R)-4-Hydroxy-2-oxoglutarate + L-Glutamate (R05052, EC 2.6.1.1). Catalysed by aspartate aminotransferase: Dfulv_32930, Dfulv_34685.
  L-1-Pyrroline-3-hydroxy-5-carboxylate => L-erythro-4-Hydroxyglutamate. L-1-Pyrroline-3-hydroxy-5-carboxylate + NAD+ + 2 H2O <=> L-erythro-4-Hydroxyglutamate + NADH + H+ (R04444, EC 1.2.1.88). Catalysed by 1-pyrroline-5-carboxylate dehydrogenase: pruA.
  L-1-Pyrroline-3-hydroxy-5-carboxylate => L-erythro-4-Hydroxyglutamate. L-1-Pyrroline-3-hydroxy-5-carboxylate + NADP+ + 2 H2O <=> L-erythro-4-Hydroxyglutamate + NADPH + H+ (R04445, EC 1.2.1.88). Catalysed by 1-pyrroline-5-carboxylate dehydrogenase: pruA.
  D-Proline => 1-Pyrroline-2-carboxylate. D-Proline + Oxygen <=> 1-Pyrroline-2-carboxylate + Hydrogen peroxide (R02894, EC 1.4.3.3). Catalysed by D-amino-acid oxidase: Dfulv_00805, Dfulv_07435.
  Peptide => L-Proline. Peptide + H2O <=> L-Proline + Peptide (R00135, EC 3.4.11.5). Catalysed by proline iminopeptidase: Dfulv_22790, Dfulv_33905.

Other genes on the map:
  speB (Dfulv_22455): agmatinase [K25365; EC 3.5.3.7, 3.5.3.10]

Modules complete in this genome:
  Polyamine biosynthesis, arginine => ornithine => putrescine (M00134)
  Proline biosynthesis, glutamate => proline (M00015)
  Proline degradation, proline => glutamate (M00970)
  Proline metabolism (M00972)
